L-alanine degradation via transaminase pathway in Amblyomma americanum

Class: Amino-acid degradation. Proteins placed by automatic annotation (unreviewed entries).

Sub-pathway: pyruvate from L-alanine
Step 1 of 1: alanine transaminase (EC 2.6.1.2). Genes: A0A0C9S2W1
  L-alanine + 2-oxoglutarate = pyruvate + L-glutamate [RHEA:19453]
